EMBL GEMs Photobacterium aquae CGMCC 1 12159: Glycerophospholipid metabolism
Organism: Photobacterium aquae CGMCC 1 12159
154 reactions and 24 genes.
The model file names no subsystems; reactions are grouped by the subsystem or pathway that their identifiers have in BiGG, VMH, KEGG or MetaCyc, so a group may be only a fragment of its pathway.

- Dodecanoyl-ACP (n-C12:0ACP) + H+ + Phosphate => Acyl carrier protein + Dodecanoly-phosphate (n-C12:0) in the cytosol. Acyl-(acyl carrier protein):phosphate acyltransferase (C12:0), encoded by WP_007467184.1 and WP_047877143.1.
- Dodecanoly-phosphate (n-C12:0) + Glycerol 3-phosphate => 1-dodecanoyl-sn-glycerol 3-phosphate + H+ + Phosphate in the cytosol. Acyl-phosphate:glycerol-3-phosphate acyltransferase (C12:0), encoded by WP_047880991.1.
- 1-dodecanoyl-sn-glycerol 3-phosphate + Dodecanoyl-ACP (n-C12:0ACP) => Acyl carrier protein + 1,2-didodecanoyl-sn-glycerol 3-phosphate in the cytosol. 1-tetradecanoyl-sn-glycerol 3-phosphate O-acyltransferase (n-C12:0) (EC 2.3.1.51), encoded by WP_047881012.1.
- CTP + H+ + 1,2-didodecanoyl-sn-glycerol 3-phosphate => CDP-1,2-didodecanoylglycerol + Diphosphate in the cytosol. CDP-diacylglycerol synthetase (n-C12:0) (EC 2.7.7.41), encoded by WP_047877485.1 or WP_047877546.1.
- CDP-1,2-didodecanoylglycerol + Glycerol 3-phosphate => CMP + H+ + Phosphatidylglycerophosphate (didodecanoyl, n-C12:0) in the cytosol. Phosphatidylglycerol synthase (n-C12:0) (EC 2.7.8.5), encoded by WP_047879511.1.
- H2O + Phosphatidylglycerophosphate (didodecanoyl, n-C12:0) => Phosphatidylglycerol (didodecanoyl, n-C12:0) + Phosphate in the cytosol. Phosphatidylglycerol phosphate phosphatase (n-C14:0) (EC 3.1.3.27), encoded by WP_047878080.1 or WP_047878819.1.
- CDP-1,2-didodecanoylglycerol + L-Serine => CMP + H+ + Phosphatidylserine (didodecanoyl, n-C12:0) in the cytosol. Phosphatidylserine syntase (n-C12:0) (EC 2.7.8.8), encoded by WP_047881221.1.
- H+ + Phosphatidylserine (didodecanoyl, n-C12:0) => CO2 + Phosphatidylethanolamine (didodecanoyl, n-C12:0) in the cytosol. Phosphatidylserine decarboxylase (n-C12:0) (EC 4.1.1.65), encoded by WP_047878359.1.
- H2O + 1,2-didodecanoyl-sn-glycerol 3-phosphate => 1,2-Diacyl-sn-glycerol (didodecanoyl, n-C12:0) + Phosphate in the cytosol. Phosphatidate phosphatase (n-C12:0), encoded by WP_047878080.1.
- 1,2-Diacyl-sn-glycerol (didodecanoyl, n-C12:0) + ATP => ADP + H+ + 1,2-didodecanoyl-sn-glycerol 3-phosphate in the cytosol. Diacylglycerol kinase (n-C12:0), encoded by WP_047879736.1.
- Dodecanoly-phosphate (n-C12:0) + H2O => Dodecanoate (n-C12:0) + 2 H+ + Phosphate in the cytosol. Acylphosphatase (C12:0), encoded by WP_047877904.1.
- 2-Acyl-sn-glycero-3-phosphoethanolamine (n-C12:0) + ATP + Dodecanoate (n-C12:0) => AMP + Phosphatidylethanolamine (didodecanoyl, n-C12:0) + Diphosphate in the cytosol. 2-acyl-glycerophospho-ethanolamine acyltransferase (n-C12:0), encoded by WP_047880090.1.
- H+ + Myristoyl-ACP (n-C14:0ACP) + Phosphate => Acyl carrier protein + Tetradecanoyl-phosphate (n-C14:0) in the cytosol. Acyl-(acyl carrier protein):phosphate acyltransferase (C14:0), encoded by WP_007467184.1 and WP_047877143.1.
- Glycerol 3-phosphate + Tetradecanoyl-phosphate (n-C14:0) => 1-tetradecanoyl-sn-glycerol 3-phosphate + H+ + Phosphate in the cytosol. Acyl-phosphate:glycerol-3-phosphate acyltransferase (C14:0), encoded by WP_047880991.1.
- 1-tetradecanoyl-sn-glycerol 3-phosphate + Myristoyl-ACP (n-C14:0ACP) => Acyl carrier protein + 1,2-ditetradecanoyl-sn-glycerol 3-phosphate in the cytosol. 1-tetradecanoyl-sn-glycerol 3-phosphate O-acyltransferase (n-C14:0) (EC 2.3.1.51), encoded by WP_047881012.1.
- CTP + H+ + 1,2-ditetradecanoyl-sn-glycerol 3-phosphate => CDP-1,2-ditetradecanoylglycerol + Diphosphate in the cytosol. CDP-diacylglycerol synthetase (n-C14:0) (EC 2.7.7.41), encoded by WP_047877485.1 or WP_047877546.1.
- CDP-1,2-ditetradecanoylglycerol + Glycerol 3-phosphate => CMP + H+ + Phosphatidylglycerophosphate (ditetradecanoyl, n-C14:0) in the cytosol. Phosphatidylglycerol synthase (n-C14:0), encoded by WP_047879511.1.
- H2O + Phosphatidylglycerophosphate (ditetradecanoyl, n-C14:0) => Phosphatidylglycerol (ditetradecanoyl, n-C14:0) + Phosphate in the cytosol. Phosphatidylglycerol phosphate phosphatase (n-C14:0), encoded by WP_047878080.1 or WP_047878819.1.
- CDP-1,2-ditetradecanoylglycerol + L-Serine => CMP + H+ + Phosphatidylserine (ditetradecanoyl, n-C14:0) in the cytosol. Phosphatidylserine syntase (n-C14:0), encoded by WP_047881221.1.
- H+ + Phosphatidylserine (ditetradecanoyl, n-C14:0) => CO2 + Phosphatidylethanolamine (ditetradecanoyl, n-C14:0) in the cytosol. Phosphatidylserine decarboxylase (n-C14:0), encoded by WP_047878359.1.
- H2O + 1,2-ditetradecanoyl-sn-glycerol 3-phosphate => 1,2-Diacyl-sn-glycerol (ditetradecanoyl, n-C14:0) + Phosphate in the cytosol. Phosphatidate phosphatase (n-C14:0), encoded by WP_047878080.1.
- 1,2-Diacyl-sn-glycerol (ditetradecanoyl, n-C14:0) + ATP => ADP + H+ + 1,2-ditetradecanoyl-sn-glycerol 3-phosphate in the cytosol. Diacylglycerol kinase (n-C14:0), encoded by WP_047879736.1.
- H2O + Tetradecanoyl-phosphate (n-C14:0) => 2 H+ + Phosphate + Tetradecanoate (n-C14:0) in the cytosol. Acylphosphatase (C14:0), encoded by WP_047877904.1.
- 2-Acyl-sn-glycero-3-phosphoethanolamine (n-C14:0) + ATP + Tetradecanoate (n-C14:0) => AMP + Phosphatidylethanolamine (ditetradecanoyl, n-C14:0) + Diphosphate in the cytosol. 2-acyl-glycerophospho-ethanolamine acyltransferase (n-C14:0), encoded by WP_047880090.1.
- H+ + Phosphate + Cis-tetradec-7-enoyl-[acyl-carrier protein] (n-C14:1) => Acyl carrier protein + Tetradecanoyl-phosphate (n-C14:1) in the cytosol. Acyl-(acyl carrier protein):phosphate acyltransferase (C14:1), encoded by WP_007467184.1 and WP_047877143.1.
- Glycerol 3-phosphate + Tetradecanoyl-phosphate (n-C14:1) => 1-tetradec-7-enoyl-sn-glycerol 3-phosphate + H+ + Phosphate in the cytosol. Acyl-phosphate:glycerol-3-phosphate acyltransferase (C14:1), encoded by WP_047880991.1.
- 1-tetradec-7-enoyl-sn-glycerol 3-phosphate + Cis-tetradec-7-enoyl-[acyl-carrier protein] (n-C14:1) => Acyl carrier protein + 1,2-ditetradec-7-enoyl-sn-glycerol 3-phosphate in the cytosol. 1-tetradec-7-enoyl-sn-glycerol 3-phosphate O-acyltransferase (n-C14:1) (EC 2.3.1.51), encoded by WP_047881012.1.
- CTP + H+ + 1,2-ditetradec-7-enoyl-sn-glycerol 3-phosphate => CDP-1,2-ditetradec-7-enoylglycerol + Diphosphate in the cytosol. CDP-diacylglycerol synthetase (n-C14:1) (EC 2.7.7.41), encoded by WP_047877485.1 or WP_047877546.1.
- CDP-1,2-ditetradec-7-enoylglycerol + Glycerol 3-phosphate => CMP + H+ + Phosphatidylglycerophosphate (ditetradec-7-enoyl, n-C14:1) in the cytosol. Phosphatidylglycerol synthase (n-C14:1), encoded by WP_047879511.1.
- H2O + Phosphatidylglycerophosphate (ditetradec-7-enoyl, n-C14:1) => Phosphatidylglycerol (ditetradec-7-enoyl, n-C14:1) + Phosphate in the cytosol. Phosphatidylglycerol phosphate phosphatase (n-C14:1), encoded by WP_047878080.1 or WP_047878819.1.
- CDP-1,2-ditetradec-7-enoylglycerol + L-Serine => CMP + H+ + Phosphatidylserine (ditetradec-7-enoyl, n-C14:1) in the cytosol. Phosphatidylserine syntase (n-C14:1), encoded by WP_047881221.1.
- H+ + Phosphatidylserine (ditetradec-7-enoyl, n-C14:1) => CO2 + Phosphatidylethanolamine (ditetradec-7-enoyl, n-C14:1) in the cytosol. Phosphatidylserine decarboxylase (n-C14:1), encoded by WP_047878359.1.
- H2O + 1,2-ditetradec-7-enoyl-sn-glycerol 3-phosphate => 1,2-Diacyl-sn-glycerol (ditetradec-7-enoyl, n-C14:1) + Phosphate in the cytosol. Phosphatidate phosphatase (n-C14:1), encoded by WP_047878080.1.
- 1,2-Diacyl-sn-glycerol (ditetradec-7-enoyl, n-C14:1) + ATP => ADP + H+ + 1,2-ditetradec-7-enoyl-sn-glycerol 3-phosphate in the cytosol. Diacylglycerol kinase (n-C14:1), encoded by WP_047879736.1.
- H2O + Tetradecanoyl-phosphate (n-C14:1) => 2 H+ + Phosphate + Tetradecenoate (n-C14:1) in the cytosol. Acylphosphatase (C14:1), encoded by WP_047877904.1.
- 2-Acyl-sn-glycero-3-phosphoethanolamine (n-C14:1) + ATP + Tetradecenoate (n-C14:1) => AMP + Phosphatidylethanolamine (ditetradec-7-enoyl, n-C14:1) + Diphosphate in the cytosol. 2-acyl-glycerophospho-ethanolamine acyltransferase (n-C14:1), encoded by WP_047880090.1.
- H+ + Palmitoyl-ACP (n-C16:0ACP) + Phosphate => Acyl carrier protein + Hexadecanoyl-phosphate (n-C16:0) in the cytosol. Acyl-(acyl carrier protein):phosphate acyltransferase (C16:0), encoded by WP_007467184.1 and WP_047877143.1.
- Glycerol 3-phosphate + Hexadecanoyl-phosphate (n-C16:0) => 1-hexadecanoyl-sn-glycerol 3-phosphate + H+ + Phosphate in the cytosol. Acyl-phosphate:glycerol-3-phosphate acyltransferase (C16:0), encoded by WP_047880991.1.
- 1-hexadecanoyl-sn-glycerol 3-phosphate + Palmitoyl-ACP (n-C16:0ACP) => Acyl carrier protein + 1,2-dihexadecanoyl-sn-glycerol 3-phosphate in the cytosol. 1-hexadecanoyl-sn-glycerol 3-phosphate O-acyltransferase (n-C16:0) (EC 2.3.1.51), encoded by WP_047879836.1 or WP_047881012.1.
- CTP + H+ + 1,2-dihexadecanoyl-sn-glycerol 3-phosphate => CDP-1,2-dihexadecanoylglycerol + Diphosphate in the cytosol. CDP-diacylglycerol synthetase (n-C16:0) (EC 2.7.7.41), encoded by WP_047877485.1 or WP_047877546.1.
- CDP-1,2-dihexadecanoylglycerol + Glycerol 3-phosphate => CMP + H+ + Phosphatidylglycerophosphate (dihexadecanoyl, n-C16:0) in the cytosol. Phosphatidylglycerol synthase (n-C16:0) (EC 2.7.8.5), encoded by WP_047879511.1.
- H2O + Phosphatidylglycerophosphate (dihexadecanoyl, n-C16:0) => Phosphatidylglycerol (dihexadecanoyl, n-C16:0) + Phosphate in the cytosol. Phosphatidylglycerol phosphate phosphatase (n-C16:0) (EC 3.1.3.27), encoded by WP_047878080.1 or WP_047878819.1.
- CDP-1,2-dihexadecanoylglycerol + L-Serine => CMP + H+ + Phosphatidylserine (dihexadecanoyl, n-C16:0) in the cytosol. Phosphatidylserine syntase (n-C16:0) (EC 2.7.8.8), encoded by WP_047881221.1.
- H+ + Phosphatidylserine (dihexadecanoyl, n-C16:0) => CO2 + Phosphatidylethanolamine (dihexadecanoyl, n-C16:0) in the cytosol. Phosphatidylserine decarboxylase (n-C16:0) (EC 4.1.1.65), encoded by WP_047878359.1.
- H2O + 1,2-dihexadecanoyl-sn-glycerol 3-phosphate => 1,2-Diacyl-sn-glycerol (dihexadecanoyl, n-C16:0) + Phosphate in the cytosol. Phosphatidate phosphatase (n-C16:0) (EC 3.1.3.4), encoded by WP_047878080.1.
- 1,2-Diacyl-sn-glycerol (dihexadecanoyl, n-C16:0) + ATP => ADP + H+ + 1,2-dihexadecanoyl-sn-glycerol 3-phosphate in the cytosol. Diacylglycerol kinase (n-C16:0) (EC 2.7.1.107), encoded by WP_047879736.1.
- H2O + Hexadecanoyl-phosphate (n-C16:0) => 2 H+ + Hexadecanoate (n-C16:0) + Phosphate in the cytosol. Acylphosphatase (C16:0), encoded by WP_047877904.1.
- 2-Acyl-sn-glycero-3-phosphoethanolamine (n-C16:0) + ATP + Hexadecanoate (n-C16:0) => AMP + Phosphatidylethanolamine (dihexadecanoyl, n-C16:0) + Diphosphate in the cytosol. 2-acyl-glycerophospho-ethanolamine acyltransferase (n-C16:0) (EC 2.3.1.40), encoded by WP_047880090.1.
- H+ + Cis-hexadec-9-enoyl-[acyl-carrier protein] (n-C16:1) + Phosphate => Acyl carrier protein + Hexadecanoyl-phosphate (n-C16:1) in the cytosol. Acyl-(acyl carrier protein):phosphate acyltransferase (C16:1), encoded by WP_007467184.1 and WP_047877143.1.
- Glycerol 3-phosphate + Hexadecanoyl-phosphate (n-C16:1) => 1-hexadec-9-enoyl-sn-glycerol 3-phosphate + H+ + Phosphate in the cytosol. Acyl-phosphate:glycerol-3-phosphate acyltransferase (C16:1), encoded by WP_047880991.1.
- 1-hexadec-9-enoyl-sn-glycerol 3-phosphate + Cis-hexadec-9-enoyl-[acyl-carrier protein] (n-C16:1) => Acyl carrier protein + 1,2-dihexadec-9-enoyl-sn-glycerol 3-phosphate in the cytosol. 1-hexadec-7-enoyl-sn-glycerol 3-phosphate O-acyltransferase (n-C16:1) (EC 2.3.1.51), encoded by WP_047881012.1.
- CTP + H+ + 1,2-dihexadec-9-enoyl-sn-glycerol 3-phosphate => CDP-1,2-dihexadec-9-enoylglycerol + Diphosphate in the cytosol. CDP-diacylglycerol synthetase (n-C16:1) (EC 2.7.7.41), encoded by WP_047877485.1 or WP_047877546.1.
- CDP-1,2-dihexadec-9-enoylglycerol + Glycerol 3-phosphate => CMP + H+ + Phosphatidylglycerophosphate (dihexadec-9-enoyl, n-C16:1) in the cytosol. Phosphatidylglycerol synthase (n-C16:1) (EC 2.7.8.5), encoded by WP_047879511.1.
- H2O + Phosphatidylglycerophosphate (dihexadec-9-enoyl, n-C16:1) => Phosphatidylglycerol (dihexadec-9-enoyl, n-C16:1) + Phosphate in the cytosol. Phosphatidylglycerol phosphate phosphatase (n-C16:1) (EC 3.1.3.27), encoded by WP_047878080.1 or WP_047878819.1.
- CDP-1,2-dihexadec-9-enoylglycerol + L-Serine => CMP + H+ + Phosphatidylserine (dihexadec-9-enoyl, n-C16:1) in the cytosol. Phosphatidylserine syntase (n-C16:1) (EC 2.7.8.8), encoded by WP_047881221.1.
- H+ + Phosphatidylserine (dihexadec-9-enoyl, n-C16:1) => CO2 + Phosphatidylethanolamine (dihexadec-9enoyl, n-C16:1) in the cytosol. Phosphatidylserine decarboxylase (n-C16:1) (EC 4.1.1.65), encoded by WP_047878359.1.
- H2O + 1,2-dihexadec-9-enoyl-sn-glycerol 3-phosphate => 1,2-Diacyl-sn-glycerol (dihexadec-9-enoyl, n-C16:1) + Phosphate in the cytosol. Phosphatidate phosphatase (n-C16:1), encoded by WP_047878080.1.
- 1,2-Diacyl-sn-glycerol (dihexadec-9-enoyl, n-C16:1) + ATP => ADP + H+ + 1,2-dihexadec-9-enoyl-sn-glycerol 3-phosphate in the cytosol. Diacylglycerol kinase (n-C16:1), encoded by WP_047879736.1.
- H2O + Hexadecanoyl-phosphate (n-C16:1) => 2 H+ + Hexadecenoate (n-C16:1) + Phosphate in the cytosol. Acylphosphatase (C16:1), encoded by WP_047877904.1.
- H+ + Octadecanoyl-ACP (n-C18:0ACP) + Phosphate => Acyl carrier protein + Octadecanoyl-phosphate (n-C18:0) in the cytosol. Acyl-(acyl carrier protein):phosphate acyltransferase (C18:0), encoded by WP_007467184.1 and WP_047877143.1.
- Glycerol 3-phosphate + Octadecanoyl-phosphate (n-C18:0) => 1-octadecanoyl-sn-glycerol 3-phosphate + H+ + Phosphate in the cytosol. Acyl-phosphate:glycerol-3-phosphate acyltransferase (C18:0), encoded by WP_047880991.1.
- 1-octadecanoyl-sn-glycerol 3-phosphate + Octadecanoyl-ACP (n-C18:0ACP) => Acyl carrier protein + 1,2-dioctadecanoyl-sn-glycerol 3-phosphate in the cytosol. 1-octadecanoyl-sn-glycerol 3-phosphate O-acyltransferase (n-C18:0) (EC 2.3.1.51), encoded by WP_047881012.1.
- CTP + H+ + 1,2-dioctadecanoyl-sn-glycerol 3-phosphate => CDP-1,2-dioctadecanoylglycerol + Diphosphate in the cytosol. CDP-diacylglycerol synthetase (n-C18:0) (EC 2.7.7.41), encoded by WP_047877485.1 or WP_047877546.1.
- CDP-1,2-dioctadecanoylglycerol + Glycerol 3-phosphate => CMP + H+ + Phosphatidylglycerophosphate (dioctadecanoyl, n-C18:0) in the cytosol. Phosphatidylglycerol synthase (n-C18:0) (EC 2.7.8.5), encoded by WP_047879511.1.
- H2O + Phosphatidylglycerophosphate (dioctadecanoyl, n-C18:0) => Phosphatidylglycerol (dioctadecanoyl, n-C18:0) + Phosphate in the cytosol. Phosphatidylglycerol phosphate phosphatase (n-C18:0) (EC 3.1.3.27), encoded by WP_047878080.1 or WP_047878819.1.
- CDP-1,2-dioctadecanoylglycerol + L-Serine => CMP + H+ + Phosphatidylserine (dioctadecanoyl, n-C18:0) in the cytosol. Phosphatidylserine syntase (n-C18:0) (EC 2.7.8.8), encoded by WP_047881221.1.
- H+ + Phosphatidylserine (dioctadecanoyl, n-C18:0) => CO2 + Phosphatidylethanolamine (dioctadecanoyl, n-C18:0) in the cytosol. Phosphatidylserine decarboxylase (n-C18:0) (EC 4.1.1.65), encoded by WP_047878359.1.
- H2O + 1,2-dioctadecanoyl-sn-glycerol 3-phosphate => 1,2-Diacyl-sn-glycerol (dioctadecanoyl, n-C18:0) + Phosphate in the cytosol. Phosphatidate phosphatase (n-C18:0), encoded by WP_047878080.1.
- 1,2-Diacyl-sn-glycerol (dioctadecanoyl, n-C18:0) + ATP => ADP + H+ + 1,2-dioctadecanoyl-sn-glycerol 3-phosphate in the cytosol. Diacylglycerol kinase (n-C18:0), encoded by WP_047879736.1.
- H2O + Octadecanoyl-phosphate (n-C18:0) => 2 H+ + Octadecanoate (n-C18:0) + Phosphate in the cytosol. Acylphosphatase (C18:0), encoded by WP_047877904.1.
- 2-Acyl-sn-glycero-3-phosphoethanolamine (n-C18:0) + ATP + Octadecanoate (n-C18:0) => AMP + Phosphatidylethanolamine (dioctadecanoyl, n-C18:0) + Diphosphate in the cytosol. 2-acyl-glycerophospho-ethanolamine acyltransferase (n-C18:0) (EC 2.3.1.40), encoded by WP_047880090.1.
- H+ + Cis-octadec-11-enoyl-[acyl-carrier protein] (n-C18:1) + Phosphate => Acyl carrier protein + Octadecanoyl-phosphate (n-C18:1) in the cytosol. Acyl-(acyl carrier protein):phosphate acyltransferase (C18:1), encoded by WP_007467184.1 and WP_047877143.1.
- Glycerol 3-phosphate + Octadecanoyl-phosphate (n-C18:1) => 1-octadec-11-enoyl-sn-glycerol 3-phosphate + H+ + Phosphate in the cytosol. Acyl-phosphate:glycerol-3-phosphate acyltransferase (C18:1), encoded by WP_047880991.1.
- 1-octadec-11-enoyl-sn-glycerol 3-phosphate + Cis-octadec-11-enoyl-[acyl-carrier protein] (n-C18:1) => Acyl carrier protein + 1,2-dioctadec-11-enoyl-sn-glycerol 3-phosphate in the cytosol. 1-octadec-7-enoyl-sn-glycerol 3-phosphate O-acyltransferase (n-C18:1) (EC 2.3.1.51), encoded by WP_047881012.1.
- CTP + H+ + 1,2-dioctadec-11-enoyl-sn-glycerol 3-phosphate => CDP-1,2-dioctadec-11-enoylglycerol + Diphosphate in the cytosol. CDP-diacylglycerol synthetase (n-C18:1) (EC 2.7.7.41), encoded by WP_047877485.1 or WP_047877546.1.
- CDP-1,2-dioctadec-11-enoylglycerol + Glycerol 3-phosphate => CMP + H+ + Phosphatidylglycerophosphate (dioctadec-11-enoyl, n-C18:1) in the cytosol. Phosphatidylglycerol synthase (n-C18:1) (EC 2.7.8.5), encoded by WP_047879511.1.
- H2O + Phosphatidylglycerophosphate (dioctadec-11-enoyl, n-C18:1) => Phosphatidylglycerol (dioctadec-11-enoyl, n-C18:1) + Phosphate in the cytosol. Phosphatidylglycerol phosphate phosphatase (n-C18:1) (EC 3.1.3.27), encoded by WP_047878080.1 or WP_047878819.1.
- CDP-1,2-dioctadec-11-enoylglycerol + L-Serine => CMP + H+ + Phosphatidylserine (dioctadec-11-enoyl, n-C18:1) in the cytosol. Phosphatidylserine syntase (n-C18:1) (EC 2.7.8.8), encoded by WP_047881221.1.
- H+ + Phosphatidylserine (dioctadec-11-enoyl, n-C18:1) => CO2 + Phosphatidylethanolamine (dioctadec-11-enoyl, n-C18:1) in the cytosol. Phosphatidylserine decarboxylase (n-C18:1) (EC 4.1.1.65), encoded by WP_047878359.1.
- H2O + 1,2-dioctadec-11-enoyl-sn-glycerol 3-phosphate => 1,2-Diacyl-sn-glycerol (dioctadec-11-enoyl, n-C18:1) + Phosphate in the cytosol. Phosphatidate phosphatase (n-C18:1), encoded by WP_047878080.1.
- 1,2-Diacyl-sn-glycerol (dioctadec-11-enoyl, n-C18:1) + ATP => ADP + H+ + 1,2-dioctadec-11-enoyl-sn-glycerol 3-phosphate in the cytosol. Diacylglycerol kinase (n-C18:1), encoded by WP_047879736.1.
- H2O + Octadecanoyl-phosphate (n-C18:1) => 2 H+ + Octadecenoate (n-C18:1) + Phosphate in the cytosol. Acylphosphatase (C18:1), encoded by WP_047877904.1.
- Sn-Glycero-3-phosphocholine + H2O => Choline + Glycerol 3-phosphate + H+ in the cytosol. Glycerophosphodiester phosphodiesterase (Glycerophosphocholine) (EC 3.1.4.46), encoded by WP_047877291.1 or WP_047880651.1.
- Dodecanoyl-ACP (n-C12:0ACP) + Glycerol 3-phosphate => 1-dodecanoyl-sn-glycerol 3-phosphate + Acyl carrier protein in the cytosol. Glycerol-3-phosphate acyltransferase (C12:0) (EC 2.3.1.15), encoded by WP_047877739.1 or (WP_007467184.1 and WP_047877739.1).
- Glycerol 3-phosphate + Myristoyl-ACP (n-C14:0ACP) => 1-tetradecanoyl-sn-glycerol 3-phosphate + Acyl carrier protein in the cytosol. Glycerol-3-phosphate acyltransferase (C14:0) (EC 2.3.1.15), encoded by WP_047877739.1 or (WP_007467184.1 and WP_047877739.1).
- Glycerol 3-phosphate + Cis-tetradec-7-enoyl-[acyl-carrier protein] (n-C14:1) => 1-tetradec-7-enoyl-sn-glycerol 3-phosphate + Acyl carrier protein in the cytosol. Glycerol-3-phosphate acyltransferase (C14:1) (EC 2.3.1.15), encoded by WP_047877739.1 or (WP_007467184.1 and WP_047877739.1).
- Glycerol 3-phosphate + Palmitoyl-ACP (n-C16:0ACP) => 1-hexadecanoyl-sn-glycerol 3-phosphate + Acyl carrier protein in the cytosol. Glycerol-3-phosphate acyltransferase (C16:0) (EC 2.3.1.15), encoded by WP_047877739.1 or (WP_007467184.1 and WP_047877739.1).
- Glycerol 3-phosphate + Cis-hexadec-9-enoyl-[acyl-carrier protein] (n-C16:1) => 1-hexadec-9-enoyl-sn-glycerol 3-phosphate + Acyl carrier protein in the cytosol. Glycerol-3-phosphate acyltransferase (C16:1) (EC 2.3.1.15), encoded by WP_047877739.1 or (WP_007467184.1 and WP_047877739.1).
- Glycerol 3-phosphate + Octadecanoyl-ACP (n-C18:0ACP) => 1-octadecanoyl-sn-glycerol 3-phosphate + Acyl carrier protein in the cytosol. Glycerol-3-phosphate acyltransferase (C18:0) (EC 2.3.1.15), encoded by WP_047877739.1 or (WP_007467184.1 and WP_047877739.1).
- Glycerol 3-phosphate + Cis-octadec-11-enoyl-[acyl-carrier protein] (n-C18:1) => 1-octadec-11-enoyl-sn-glycerol 3-phosphate + Acyl carrier protein in the cytosol. Glycerol-3-phosphate acyltransferase (C18:1) (EC 2.3.1.15), encoded by WP_047877739.1 or (WP_007467184.1 and WP_047877739.1).
- Glycerol 3-phosphate + NAD+ <=> Dihydroxyacetone phosphate + H+ + NADH in the cytosol. Glycerol-3-phosphate dehydrogenase (NAD) (EC 1.1.1.94), encoded by WP_047880005.1.
- Dihydroxyacetone phosphate + H+ + NADPH => Glycerol 3-phosphate + NADP+ in the cytosol. Glycerol-3-phosphate dehydrogenase (NADP) (EC 1.1.1.94), encoded by WP_047877797.1.
- Sn-Glycero-3-phosphocholine + H2O => Choline + Glycerol 3-phosphate + H+ in the periplasm. Glycerophosphodiester phosphodiesterase (Glycerophosphocholine) (EC 3.1.4.46), encoded by WP_047877291.1.
- Glycerophosphoserine + H2O => Glycerol 3-phosphate + H+ + L-Serine in the cytosol. Glycerophosphodiester phosphodiesterase (Glycerophosphoserine) (EC 3.1.4.46), encoded by WP_047877291.1 or WP_047880651.1.
- Glycerophosphoserine + H2O => Glycerol 3-phosphate + H+ + L-Serine in the periplasm. Glycerophosphodiester phosphodiesterase (Glycerophosphoserine) (EC 3.1.4.46), encoded by WP_047877291.1.
- Glycerophosphoglycerol + H2O => Glycerol + Glycerol 3-phosphate + H+ in the cytosol. Glycerophosphodiester phosphodiesterase (Glycerophosphoglycerol) (EC 3.1.4.46), encoded by WP_047877291.1 or WP_047880651.1.
- Glycerophosphoglycerol + H2O => Glycerol + Glycerol 3-phosphate + H+ in the periplasm. Glycerophosphodiester phosphodiesterase (Glycerophosphoglycerol) (EC 3.1.4.46), encoded by WP_047877291.1.
- 2 Phosphatidylglycerol (didodecanoyl, n-C12:0) <=> Cardiolipin (tetradodecanoyl, n-C12:0) + Glycerol in the periplasm. Cardiolipin synthase (periplasmic, n-C12:0), encoded by WP_047877237.1 or WP_084722271.1.
- Cardiolipin (tetradodecanoyl, n-C12:0) + H2O => H+ + 1,2-didodecanoyl-sn-glycerol 3-phosphate + Phosphatidylglycerol (didodecanoyl, n-C12:0) in the periplasm. Cardiolipin hydrolase (periplasm, n-C12:0), no gene assigned.
- H2O + 1,2-didodecanoyl-sn-glycerol 3-phosphate => 1-dodecanoyl-sn-glycerol 3-phosphate + Dodecanoate (n-C12:0) + H+ in the periplasm. Phospholipase A2 (phosphatidate, n-C12:0) (periplasm) (EC 3.1.1.4), no gene assigned.
- 1-dodecanoyl-sn-glycerol 3-phosphate + H2O => Dodecanoate (n-C12:0) + Glycerol 3-phosphate + H+ in the periplasm. Lysophospholipase L1 (2-acylglycerophosphotidate, n-C12:0) (periplasm) (EC 3.1.1.5), encoded by WP_047877465.1.
- 2 Phosphatidylglycerol (ditetradecanoyl, n-C14:0) <=> Cardiolipin (tetratetradecanoyl, n-C14:0) + Glycerol in the periplasm. Cardiolipin synthase (periplasmic, n-C14:0), encoded by WP_047877237.1 or WP_084722271.1.
- Cardiolipin (tetratetradecanoyl, n-C14:0) + H2O => H+ + 1,2-ditetradecanoyl-sn-glycerol 3-phosphate + Phosphatidylglycerol (ditetradecanoyl, n-C14:0) in the periplasm. Cardiolipin hydrolase (periplasm, n-C14:0), no gene assigned.
- H2O + 1,2-ditetradecanoyl-sn-glycerol 3-phosphate => 1-tetradecanoyl-sn-glycerol 3-phosphate + H+ + Tetradecanoate (n-C14:0) in the periplasm. Phospholipase A2 (phosphatidate, n-C14:0) (periplasm) (EC 3.1.1.4), no gene assigned.
- 1-tetradecanoyl-sn-glycerol 3-phosphate + H2O => Glycerol 3-phosphate + H+ + Tetradecanoate (n-C14:0) in the periplasm. Lysophospholipase L1 (2-acylglycerophosphotidate, n-C14:0) (periplasm) (EC 3.1.1.5), encoded by WP_047877465.1.
- 2 Phosphatidylglycerol (ditetradec-7-enoyl, n-C14:1) <=> Cardiolipin (tetratetradec-7-enoyl, n-C14:1) + Glycerol in the periplasm. Cardiolipin synthase (periplasmic, n-C14:1), encoded by WP_047877237.1 or WP_084722271.1.
- Cardiolipin (tetratetradec-7-enoyl, n-C14:1) + H2O => H+ + 1,2-ditetradec-7-enoyl-sn-glycerol 3-phosphate + Phosphatidylglycerol (ditetradec-7-enoyl, n-C14:1) in the periplasm. Cardiolipin hydrolase (periplasm, n-C14:1), no gene assigned.
- H2O + 1,2-ditetradec-7-enoyl-sn-glycerol 3-phosphate => 1-tetradec-7-enoyl-sn-glycerol 3-phosphate + H+ + Tetradecenoate (n-C14:1) in the periplasm. Phospholipase A2 (phosphatidate, n-C14:1) (periplasm) (EC 3.1.1.4), no gene assigned.
- 1-tetradec-7-enoyl-sn-glycerol 3-phosphate + H2O => Glycerol 3-phosphate + H+ + Tetradecenoate (n-C14:1) in the periplasm. Lysophospholipase L1 (2-acylglycerophosphotidate, n-C14:1) (periplasm) (EC 3.1.1.5), encoded by WP_047877465.1.
- 2 Phosphatidylglycerol (dihexadecanoyl, n-C16:0) <=> Cardiolipin (tetrahexadecanoyl, n-C16:0) + Glycerol in the periplasm. Cardiolipin synthase (periplasmic, n-C16:0), encoded by WP_047877237.1 or WP_084722271.1.
- Cardiolipin (tetrahexadecanoyl, n-C16:0) + H2O => H+ + 1,2-dihexadecanoyl-sn-glycerol 3-phosphate + Phosphatidylglycerol (dihexadecanoyl, n-C16:0) in the periplasm. Cardiolipin hydrolase (periplasm, n-C16:0), no gene assigned.
- H2O + 1,2-dihexadecanoyl-sn-glycerol 3-phosphate => 1-hexadecanoyl-sn-glycerol 3-phosphate + H+ + Hexadecanoate (n-C16:0) in the periplasm. Phospholipase A2 (phosphatidate, n-C16:0) (periplasm) (EC 3.1.1.4), no gene assigned.
- 1-hexadecanoyl-sn-glycerol 3-phosphate + H2O => Glycerol 3-phosphate + H+ + Hexadecanoate (n-C16:0) in the periplasm. Lysophospholipase L1 (2-acylglycerophosphotidate, n-C16:0) (periplasm) (EC 3.1.1.5), encoded by WP_047877465.1.
- 2 Phosphatidylglycerol (dihexadec-9-enoyl, n-C16:1) <=> Cardiolipin (tetrahexadec-9-enoyl, n-C16:1) + Glycerol in the periplasm. Cardiolipin synthase (periplasmic, n-C16:1), encoded by WP_047877237.1 or WP_084722271.1.
- Cardiolipin (tetrahexadec-9-enoyl, n-C16:1) + H2O => H+ + 1,2-dihexadec-9-enoyl-sn-glycerol 3-phosphate + Phosphatidylglycerol (dihexadec-9-enoyl, n-C16:1) in the periplasm. Cardiolipin hydrolase (periplasm, n-C16:1), no gene assigned.
- H2O + 1,2-dihexadec-9-enoyl-sn-glycerol 3-phosphate => 1,2-Diacyl-sn-glycerol (dihexadec-9-enoyl, n-C16:1) + Phosphate in the periplasm. Phosphatidate phosphatase (periplasmic, n-C16:1), encoded by WP_047878080.1.
- H2O + 1,2-dihexadec-9-enoyl-sn-glycerol 3-phosphate => 1-hexadec-9-enoyl-sn-glycerol 3-phosphate + H+ + Hexadecenoate (n-C16:1) in the periplasm. Phospholipase A2 (phosphatidate, n-C16:1) (periplasm), no gene assigned.
- 1-hexadec-9-enoyl-sn-glycerol 3-phosphate + H2O => Glycerol 3-phosphate + H+ + Hexadecenoate (n-C16:1) in the periplasm. Lysophospholipase L1 (2-acylglycerophosphotidate, n-C16:1) (periplasm), encoded by WP_047877465.1.
- 2 Phosphatidylglycerol (dioctadecanoyl, n-C18:0) <=> Cardiolipin (tetraoctadecanoyl, n-C18:0) + Glycerol in the periplasm. Cardiolipin synthase (periplasmic, n-C18:0), encoded by WP_047877237.1 or WP_084722271.1.
- Cardiolipin (tetraoctadecanoyl, n-C18:0) + H2O => H+ + 1,2-dioctadecanoyl-sn-glycerol 3-phosphate + Phosphatidylglycerol (dioctadecanoyl, n-C18:0) in the periplasm. Cardiolipin hydrolase (periplasm, n-C18:0), no gene assigned.
- H2O + 1,2-dioctadecanoyl-sn-glycerol 3-phosphate => 1-octadecanoyl-sn-glycerol 3-phosphate + H+ + Octadecanoate (n-C18:0) in the periplasm. Phospholipase A2 (phosphatidate, n-C18:0) (periplasm) (EC 3.1.1.4), no gene assigned.
- 1-octadecanoyl-sn-glycerol 3-phosphate + H2O => Glycerol 3-phosphate + H+ + Octadecanoate (n-C18:0) in the periplasm. Lysophospholipase L1 (2-acylglycerophosphotidate, n-C18:0) (periplasm) (EC 3.1.1.5), encoded by WP_047877465.1.
- 2 Phosphatidylglycerol (dioctadec-11-enoyl, n-C18:1) <=> Cardiolipin (tetraoctadec-11-enoyl, n-C18:1) + Glycerol in the periplasm. Cardiolipin synthase (periplasmic, n-C18:1), encoded by WP_047877237.1 or WP_084722271.1.
- Cardiolipin (tetraoctadec-11-enoyl, n-C18:1) + H2O => H+ + 1,2-dioctadec-11-enoyl-sn-glycerol 3-phosphate + Phosphatidylglycerol (dioctadec-11-enoyl, n-C18:1) in the periplasm. Cardiolipin hydrolase (periplasm, n-C18:1), no gene assigned.
- H2O + 1,2-dioctadec-11-enoyl-sn-glycerol 3-phosphate => 1,2-Diacyl-sn-glycerol (dioctadec-11-enoyl, n-C18:1) + Phosphate in the periplasm. Phosphatidate phosphatase (periplasmic, n-C18:1), encoded by WP_047878080.1.
- H2O + 1,2-dioctadec-11-enoyl-sn-glycerol 3-phosphate => 1-octadec-11-enoyl-sn-glycerol 3-phosphate + H+ + Octadecenoate (n-C18:1) in the periplasm. Phospholipase A2 (phosphatidate, n-C18:1) (periplasm), no gene assigned.
- 1-octadec-11-enoyl-sn-glycerol 3-phosphate + H2O => Glycerol 3-phosphate + H+ + Octadecenoate (n-C18:1) in the periplasm. Lysophospholipase L1 (2-acylglycerophosphotidate, n-C18:1) (periplasm), encoded by WP_047877465.1.
- Sn-Glycero-3-phospho-1-inositol + H2O => Glycerol 3-phosphate + H+ + Myo-Inositol in the cytosol. Glycerophosphodiester phosphodiesterase (Glycerophosphoinositol) (EC 3.1.4.44), encoded by WP_047877291.1 or WP_047880651.1.
- Sn-Glycero-3-phospho-1-inositol + H2O => Glycerol 3-phosphate + H+ + Myo-Inositol in the periplasm. Glycerophosphodiester phosphodiesterase (Glycerophosphoinositol) (EC 3.1.4.44), encoded by WP_047877291.1.
- 2-Acyl-sn-glycero-3-phosphoethanolamine (n-C12:0) + H2O => Dodecanoate (n-C12:0) + Sn-Glycero-3-phosphoethanolamine + H+ in the cytosol. Lysophospholipase L2 (2-acylglycerophosphoethanolamine, n-C12:0), encoded by WP_047877714.1.
- Sn-Glycero-3-phosphoethanolamine + H2O => Ethanolamine + Glycerol 3-phosphate + H+ in the cytosol. Glycerophosphodiester phosphodiesterase (Glycerophosphoethanolamine) (EC 3.1.4.46), encoded by WP_047877291.1 or WP_047880651.1.
- 2-Acyl-sn-glycero-3-phosphoethanolamine (n-C14:0) + H2O => Sn-Glycero-3-phosphoethanolamine + H+ + Tetradecanoate (n-C14:0) in the cytosol. Lysophospholipase L2 (2-acylglycerophosphoethanolamine, n-C14:0), encoded by WP_047877714.1.
- 2-Acyl-sn-glycero-3-phosphoethanolamine (n-C14:1) + H2O => Sn-Glycero-3-phosphoethanolamine + H+ + Tetradecenoate (n-C14:1) in the cytosol. Lysophospholipase L2 (2-acylglycerophosphoethanolamine, n-C14:1), encoded by WP_047877714.1.
- 2-Acyl-sn-glycero-3-phosphoethanolamine (n-C16:0) + H2O => Sn-Glycero-3-phosphoethanolamine + H+ + Hexadecanoate (n-C16:0) in the cytosol. Lysophospholipase L2 (2-acylglycerophosphoethanolamine, n-C16:0) (EC 3.1.1.5), encoded by WP_047877714.1.
- 2-Acyl-sn-glycero-3-phosphoethanolamine (n-C16:1) + H2O => Sn-Glycero-3-phosphoethanolamine + H+ + Hexadecenoate (n-C16:1) in the cytosol. Lysophospholipase L2 (2-acylglycerophosphoethanolamine, n-C16:1), encoded by WP_047877714.1.
- 2-Acyl-sn-glycero-3-phosphoethanolamine (n-C18:0) + H2O => Sn-Glycero-3-phosphoethanolamine + H+ + Octadecanoate (n-C18:0) in the cytosol. Lysophospholipase L2 (2-acylglycerophosphoethanolamine, n-C18:0) (EC 3.1.1.5), encoded by WP_047877714.1.
- 2-Acyl-sn-glycero-3-phosphoethanolamine (n-C18:1) + H2O => Sn-Glycero-3-phosphoethanolamine + H+ + Octadecenoate (n-C18:1) in the cytosol. Lysophospholipase L2 (2-acylglycerophosphoethanolamine, n-C18:1), encoded by WP_047877714.1.
- H2O + Phosphatidylglycerophosphate (didodecanoyl, n-C12:0) => Phosphatidylglycerol (didodecanoyl, n-C12:0) + Phosphate in the periplasm. Phosphatidylglycerol phosphate phosphatase (periplasm, n-C14:0) (EC 3.1.3.27), encoded by WP_047878080.1 or WP_047878819.1.
- H2O + Phosphatidylglycerophosphate (ditetradecanoyl, n-C14:0) => Phosphatidylglycerol (ditetradecanoyl, n-C14:0) + Phosphate in the periplasm. Phosphatidylglycerol phosphate phosphatase (periplasm, n-C14:0), encoded by WP_047878080.1 or WP_047878819.1.
- H2O + Phosphatidylglycerophosphate (ditetradec-7-enoyl, n-C14:1) => Phosphatidylglycerol (ditetradec-7-enoyl, n-C14:1) + Phosphate in the periplasm. Phosphatidylglycerol phosphate phosphatase (periplasm, n-C14:1), encoded by WP_047878080.1 or WP_047878819.1.
- H2O + Phosphatidylglycerophosphate (dihexadecanoyl, n-C16:0) => Phosphatidylglycerol (dihexadecanoyl, n-C16:0) + Phosphate in the periplasm. Phosphatidylglycerol phosphate phosphatase (periplasm, n-C16:0) (EC 3.1.3.27), encoded by WP_047878080.1 or WP_047878819.1.
- H2O + Phosphatidylglycerophosphate (dihexadec-9-enoyl, n-C16:1) => Phosphatidylglycerol (dihexadec-9-enoyl, n-C16:1) + Phosphate in the periplasm. Phosphatidylglycerol phosphate phosphatase (periplasm, n-C16:1) (EC 3.1.3.27), encoded by WP_047878080.1 or WP_047878819.1.
- H2O + Phosphatidylglycerophosphate (dioctadecanoyl, n-C18:0) => Phosphatidylglycerol (dioctadecanoyl, n-C18:0) + Phosphate in the periplasm. Phosphatidylglycerol phosphate phosphatase (periplasm, n-C18:0) (EC 3.1.3.27), encoded by WP_047878080.1 or WP_047878819.1.
- H2O + Phosphatidylglycerophosphate (dioctadec-11-enoyl, n-C18:1) => Phosphatidylglycerol (dioctadec-11-enoyl, n-C18:1) + Phosphate in the periplasm. Phosphatidylglycerol phosphate phosphatase (periplasm, n-C18:1) (EC 3.1.3.27), encoded by WP_047878080.1 or WP_047878819.1.
- H2O + Phosphatidylethanolamine (didodecanoyl, n-C12:0) => 2-Acyl-sn-glycero-3-phosphoethanolamine (n-C12:0) + Dodecanoate (n-C12:0) + H+ in the periplasm. Phospholipase A1 (phosphatidylethanolamine, n-C12:0) (periplasm), no gene assigned.
- H2O + Phosphatidylethanolamine (ditetradecanoyl, n-C14:0) => 2-Acyl-sn-glycero-3-phosphoethanolamine (n-C14:0) + H+ + Tetradecanoate (n-C14:0) in the periplasm. Phospholipase A1 (phosphatidylethanolamine, n-C14:0) (periplasm), no gene assigned.
- H2O + Phosphatidylethanolamine (ditetradec-7-enoyl, n-C14:1) => 2-Acyl-sn-glycero-3-phosphoethanolamine (n-C14:1) + H+ + Tetradecenoate (n-C14:1) in the periplasm. Phospholipase A1 (phosphatidylethanolamine, n-C14:1) (periplasm), no gene assigned.
- H2O + Phosphatidylethanolamine (dihexadec-9enoyl, n-C16:1) => 2-Acyl-sn-glycero-3-phosphoethanolamine (n-C16:1) + H+ + Hexadecenoate (n-C16:1) in the periplasm. Phospholipase A1 (phosphatidylethanolamine, n-C16:1) (periplasm), no gene assigned.
- H2O + Phosphatidylethanolamine (dioctadec-11-enoyl, n-C18:1) => 2-Acyl-sn-glycero-3-phosphoethanolamine (n-C18:1) + H+ + Octadecenoate (n-C18:1) in the periplasm. Phospholipase A1 (phosphatidylethanolamine, n-C18:1) (periplasm), no gene assigned.
- H2O + Phosphatidylethanolamine (dihexadecanoyl, n-C16:0) => 1-Acyl-sn-glycero-3-phosphoethanolamine (n-C16:0) + H+ + Hexadecanoate (n-C16:0) in the periplasm. Phospholipase A2 (phosphatidylethanolamine, n-C16:0) (periplasm), no gene assigned.
- 1-Acyl-sn-glycero-3-phosphoethanolamine (n-C16:0) + H2O => Sn-Glycero-3-phosphoethanolamine + H+ + Hexadecanoate (n-C16:0) in the periplasm. Lysophospholipase L1 (2-acylglycerophosphoethanolamine, n-C16:0) (periplasm), encoded by WP_047877465.1.
- Sn-Glycero-3-phosphoethanolamine + H2O => Ethanolamine + Glycerol 3-phosphate + H+ in the periplasm. Glycerophosphodiester phosphodiesterase (Glycerophosphoethanolamine) (EC 3.1.4.46), encoded by WP_047877291.1.
- H2O + Phosphatidylethanolamine (dioctadecanoyl, n-C18:0) => 1-Acyl-sn-glycero-3-phosphoethanolamine (n-C18:0) + H+ + Octadecanoate (n-C18:0) in the periplasm. Phospholipase A2 (phosphatidylethanolamine, n-C18:0) (periplasm), no gene assigned.
- 1-Acyl-sn-glycero-3-phosphoethanolamine (n-C18:0) + H2O => Sn-Glycero-3-phosphoethanolamine + H+ + Octadecanoate (n-C18:0) in the periplasm. Lysophospholipase L1 (2-acylglycerophosphoethanolamine, n-C18:0) (periplasm), encoded by WP_047877465.1.